# RNA biosynthesis > RNA polymerase III-dependent transcription > TFIIIb transcription factor complex

Organism: Sequoiadendron giganteum
Source: MapMan bin assignment (PLAZA 5.0)

RNA biosynthesis > RNA polymerase III-dependent transcription > TFIIIb transcription factor complex > component BRF1 (1):
SEGI_15412

RNA biosynthesis > RNA polymerase III-dependent transcription > TFIIIb transcription factor complex > component BDP1 (2):
SEGI_36783, SEGI_13436

Identifier: 15.4.3
Parent bin: RNA biosynthesis > RNA polymerase III-dependent transcription
Child terms with annotated genes: RNA biosynthesis > RNA polymerase III-dependent transcription > TFIIIb transcription factor complex > component BRF1 (1); RNA biosynthesis > RNA polymerase III-dependent transcription > TFIIIb transcription factor complex > component BDP1 (2)
